One subsystem of AGORA2 Ardenticatena maritima 110S, a genome-scale metabolic model of Ardenticatena maritima 110S, version 2.01: 18 reactions and 15 genes.

- Citrate <=> cis-Aconitate + Water in the cytosol. aconitase (half-reaction A, Citrate hydro-lyase) (EC 4.2.1.3), encoded by ARMA_RS07900 and unknown gene. MetaNetX MNXR443.
- cis-Aconitate + Water <=> Isocitrate in the cytosol. aconitase (half-reaction B, Isocitrate hydro-lyase) (EC 4.2.1.3), encoded by ARMA_RS07900 and unknown gene. MetaNetX MNXR30609.
- Isocitrate + Nicotinamide adenine dinucleotide <=> 2-Oxoglutarate + Carbon dioxide + Nicotinamide adenine dinucleotide - reduced in the cytosol. isocitrate dehydrogenase NAD (EC 1.1.1.41), encoded by ARMA_RS01060. MetaNetX MNXR31728.
- Carbon dioxide + Reduced ferredoxin + Succinyl-CoA <=> 2-Oxoglutarate + Coenzyme A + Oxidized ferredoxin + proton in the cytosol. 2-oxoglutarate synthase (rev) (EC 1.2.7.3), encoded by ARMA_RS04300 or ARMA_RS04305. MetaNetX MNXR84838.
- 2-Oxoglutarate + proton + Thiamine diphosphate => 3-Carboxy-1-hydroxypropyl-ThPP + Carbon dioxide in the cytosol. 2-oxoglutarate dehydrogenase (EC 1.2.4.2), encoded by ARMA_RS11360. MetaNetX MNXR70375.
- 3-Carboxy-1-hydroxypropyl-ThPP + lipoamide <=> S-Succinyldihydrolipoamide + Thiamine diphosphate in the cytosol. 3-Carboxy-1-hydroxypropyl-ThPP:lipoamide (EC 1.2.4.2), encoded by ARMA_RS11360. MetaNetX MNXR79613.
- Isocitrate => glyoxylate + Succinate in the cytosol. Isocitrate lyase (EC 4.1.3.1), encoded by ARMA_RS04650. MetaNetX MNXR31733.
- Flavin adenine dinucleotide oxidized + Succinate <=> Flavin adenine dinucleotide reduced + Fumarate in the cytosol. succinate dehydrogenase (EC 1.3.5.2), encoded by ARMA_RS09240 or (ARMA_RS09255 and ARMA_RS09250 and unknown gene). MetaNetX MNXR82874.
- Fumarate + Menaquinol 8 => Menaquinone 8 + Succinate in the cytosol. fumarate reductase (EC 1.3.99.1), encoded by ARMA_RS09250 or (unknown gene and ARMA_RS09240 and unknown genes or (ARMA_RS09255 and ARMA_RS09250). MetaNetX MNXR26704.
- Ubiquinone-8 + Succinate => Fumarate + Ubiquinol-8 in the cytosol. succinate dehydrogenase (irreversible) (EC 1.3.5.2), encoded by ARMA_RS09250 or (ARMA_RS09240 and unknown genes or (ARMA_RS09255 and ARMA_RS09250). MetaNetX MNXR69008.
- 2-Demethylmenaquinol 8 + Fumarate => 2-Demethylmenaquinone 8 + Succinate in the cytosol. fumarate reductase (EC 1.3.99.1), encoded by ARMA_RS09250 or unknown genes and ARMA_RS09240 and unknown gene) or (ARMA_RS09255 and ARMA_RS09250). MetaNetX MNXR69006.
- ATP + Coenzyme A + Succinate <=> ADP + hydrogenphosphate + Succinyl-CoA in the cytosol. succinyl-CoA synthetase (ADP-forming) (EC 6.2.1.5), encoded by ARMA_RS15130 and ARMA_RS15140. MetaNetX MNXR4958.
- Fumarate + Ubiquinol-8 => Ubiquinone-8 + Succinate in the cytosol. fumarate reductase (EC 1.3.99.1), no gene assigned.
- Fumarate + Water <=> L-malate in the cytosol. Fumarase (EC 4.2.1.2), encoded by ARMA_RS03440. Rhea 12463; KEGG R01082; MetaNetX MNXR99705.
- L-malate + Nicotinamide adenine dinucleotide <=> proton + Nicotinamide adenine dinucleotide - reduced + Oxaloacetate in the cytosol. Malate Dehydrogenase (EC 1.1.1.299, 1.1.1.37), encoded by ARMA_RS08595. Rhea 21435; KEGG R00342; MetaNetX MNXR101439.
- Citrate + Coenzyme A + proton <=> Acetyl-CoA + Water + Oxaloacetate in the cytosol. Oxaloacetate synthase, reversible (EC 2.3.3.1, 2.3.3.3, 4.1.3.7), encoded by ARMA_RS03350. MetaNetX MNXR1298.
- ATP + Oxaloacetate => ADP + Carbon dioxide + Phosphoenolpyruvate in the cytosol. phosphoenolpyruvate carboxykinase (EC 4.1.1.49), encoded by ARMA_RS03415.
- Flavin adenine dinucleotide reduced + Ubiquinone-8 <=> Flavin adenine dinucleotide oxidized + Ubiquinol-8 in the cytosol. succinate dehyrdogenase (EC 1.3.99.1), encoded by (ARMA_RS09250 and ARMA_RS09255) or ARMA_RS09240. MetaNetX MNXR84240.

Genes: ARMA_RS11360, ARMA_RS07900, ARMA_RS09250, ARMA_RS09240, ARMA_RS09255, ARMA_RS03440, ARMA_RS01060, ARMA_RS04650, ARMA_RS08595, ARMA_RS03350, ARMA_RS04300, ARMA_RS04305, ARMA_RS03415, ARMA_RS15130, ARMA_RS15140

Subsystem: Citric acid cycle